Glycogen biosynthesis in Orenia metallireducens

Class: Glycan biosynthesis. Proteins placed by automatic annotation (unreviewed entries).

Member: glucose-1-phosphate adenylyltransferase (EC 2.7.7.27). Genes: glgC (U472_11785, A0A1C0A8T7), glgC (U472_11780, A0A1C0A8V2), glgC (U472_02005, A0A1C0AC93), glgC (SAMN06265827_1333, A0A285I7E5), glgC (SAMN06265827_13812, A0A285IBY5), glgC (SAMN06265827_13811, A0A285ICD4)
  alpha-D-glucose 1-phosphate + ATP + H(+) = ADP-alpha-D-glucose + diphosphate [RHEA:12120]
Member: starch synthase (EC 2.4.1.21). Genes: glgA (U472_11635, A0A1C0A8Q9), glgA (U472_02015, A0A1C0ACB0), glgA (SAMN06265827_1331, A0A285I7A5), glgA (SAMN06265827_14217, A0A285IEU5)
  [(1->4)-alpha-D-glucosyl](n) + ADP-alpha-D-glucose = [(1->4)-alpha-D-glucosyl](n+1) + ADP + H(+) [RHEA:18189]
Other members. Genes: glgB (U472_10315, A0A1C0A843), glgB (SAMN06265827_101132, A0A285F3A4)
